One subsystem of BIOMASS (hanpo-GEM), a genome-scale metabolic model of Ogataea polymorpha: 30 reactions and 19 genes.

reaction | equation | compartment | EC | gene rule | PMID
2-deoxy-D-arabino-heptulosonate 7-phosphate synthetase | D-erythrose 4-phosphate + H2O + phosphoenolpyruvate => 7-phospho-2-dehydro-3-deoxy-D-arabino-heptonic acid + phosphate | mitochondrion | 2.5.1.54 | Hanpo2_50451 or Hanpo2_82913 or Hanpo2_50451 or Hanpo2_82913 | -
3-deoxy-D-arabino-heptulosonate 7-phosphate synthetase | D-erythrose 4-phosphate + H2O + phosphoenolpyruvate => 7-phospho-2-dehydro-3-deoxy-D-arabino-heptonic acid + phosphate | cytoplasm | 2.5.1.54 | Hanpo2_50451 or Hanpo2_82913 or Hanpo2_50451 or Hanpo2_82913 | -
3-dehydroquinate synthase | 7-phospho-2-dehydro-3-deoxy-D-arabino-heptonic acid => 3-dehydroquinate + phosphate | cytoplasm | 1.1.1.25, 2.5.1.19, 2.7.1.71, 4.2.1.10, 4.2.3.4 | Hanpo2_15984 | -
3-dehydroquinate dehydratase | 3-dehydroquinate => 3-dehydroshikimate + H2O | cytoplasm | 1.1.1.25, 2.5.1.19, 2.7.1.71, 4.2.1.10, 4.2.3.4 | Hanpo2_15984 | -
shikimate dehydrogenase | 3-dehydroshikimate + H+ + NADPH => NADP(+) + shikimate | cytoplasm | 1.1.1.25, 2.5.1.19, 2.7.1.71, 4.2.1.10, 4.2.3.4 | Hanpo2_15984 | -
prephenate dehydrogenase (NADP) | NADP(+) + prephenate => 3-(4-hydroxyphenyl)pyruvate + carbon dioxide + NADPH | cytoplasm | 1.3.1.13 | Hanpo2_82973 | -
tyrosine transaminase | 3-(4-hydroxyphenyl)pyruvate + L-glutamate <=> 2-oxoglutarate + L-tyrosine | cytoplasm | 2.6.1.39, 2.6.1.57 | Hanpo2_17449 or Hanpo2_98096 | -
2-aminoadipate transaminase | 2-oxoadipic acid + L-glutamate <=> 2-oxoglutarate + L-2-aminoadipate | cytoplasm | 2.6.1.39, 2.6.1.57, 2.6.1.7 | Hanpo2_15646 or Hanpo2_81781 or Hanpo2_17449 or Hanpo2_98096 or Hanpo2_100208 | -
aspartate transaminase | 2-oxoglutarate + L-aspartate <=> L-glutamate + oxaloacetate | cytoplasm | 2.6.1.1 | Hanpo2_15884 or Hanpo2_96725 | -
histidinol-phosphate transaminase | 3-(imidazol-4-yl)-2-oxopropyl dihydrogen phosphate + L-glutamate => 2-oxoglutarate + L-histidinol phosphate | cytoplasm | 2.6.1.9 | Hanpo2_102119 | -
L-erythro-4-hydroxyglutamate:2-oxoglutarate aminotransferase | 2-oxoglutarate + erythro-4-hydroxy-L-glutamic acid => 4-hydroxy-2-oxoglutarate + L-glutamate | cytoplasm | 2.6.1.1 | Hanpo2_15884 or Hanpo2_96725 | -
phenylalanine transaminase | 2-oxoglutarate + L-phenylalanine <=> keto-phenylpyruvate + L-glutamate | cytoplasm | 2.6.1.39, 2.6.1.57 | Hanpo2_17449 or Hanpo2_98096 | -
phenylalanine transaminase | L-phenylalanine + pyruvate <=> keto-phenylpyruvate + L-alanine | cytoplasm | 2.6.1.57, 2.6.1.7 | Hanpo2_17449 | -
tryptophan transaminase | keto-phenylpyruvate + L-tryptophan => indole-3-pyruvate + L-phenylalanine | cytoplasm | 2.6.1.57, 2.6.1.7 | Hanpo2_17449 | -
tyrosine transaminase | 3-(4-hydroxyphenyl)pyruvate + L-alanine <=> L-tyrosine + pyruvate | cytoplasm | 2.6.1.57, 2.6.1.7 | Hanpo2_17449 | -
tryptophan transaminase | 2-oxoglutarate + L-tryptophan => indole-3-pyruvate + L-glutamate | cytoplasm | 2.6.1.39, 2.6.1.57 | Hanpo2_17449 or Hanpo2_98096 | -
shikimate kinase | ATP + shikimate => 3-phosphoshikimic acid + ADP + H+ | cytoplasm | 1.1.1.25, 2.5.1.19, 2.7.1.71, 4.2.1.10, 4.2.3.4 | Hanpo2_15984 | -
3-phosphoshikimate 1-carboxyvinyltransferase | 3-phosphoshikimic acid + phosphoenolpyruvate => 5-O-(1-carboxyvinyl)-3-phosphoshikimic acid + phosphate | cytoplasm | 1.1.1.25, 2.5.1.19, 2.7.1.71, 4.2.1.10, 4.2.3.4 | Hanpo2_15984 | -
chorismate synthase | 5-O-(1-carboxyvinyl)-3-phosphoshikimic acid => chorismate + phosphate | cytoplasm | 4.2.3.5 | Hanpo2_48315 | -
anthranilate synthase | chorismate + L-glutamine => anthranilate + H+ + L-glutamate + pyruvate | cytoplasm | 4.1.3.27 | Hanpo2_17033 and Hanpo2_16316 | -
anthranilate phosphoribosyltransferase | anthranilate + PRPP => diphosphate + N-(5-phospho-beta-D-ribosyl)anthranilate | cytoplasm | 2.4.2.18 | Hanpo2_77840 | -
phosphoribosylanthranilate isomerase | N-(5-phospho-beta-D-ribosyl)anthranilate => 1-(2-carboxyphenylamino)-1-deoxy-D-ribulose 5-phosphate | cytoplasm | 5.3.1.24 | Hanpo2_81232 | -
indole-3-glycerol-phosphate synthase | 1-(2-carboxyphenylamino)-1-deoxy-D-ribulose 5-phosphate + H+ => 1-C-(indol-3-yl)glycerol 3-phosphate + carbon dioxide + H2O | cytoplasm | 4.1.1.48, 4.1.3.27 | Hanpo2_16316 | -
tryptophan synthase (indoleglycerol phosphate) | 1-C-(indol-3-yl)glycerol 3-phosphate + L-serine => glyceraldehyde 3-phosphate + H2O + L-tryptophan | cytoplasm | 4.2.1.20 | Hanpo2_17363 | -
chorismate mutase | chorismate => prephenate | cytoplasm | 5.4.99.5 | Hanpo2_16504 | -
aspartate transaminase | L-glutamate + oxaloacetate => 2-oxoglutarate + L-aspartate | mitochondrion | 2.6.1.1 | Hanpo2_15884 or Hanpo2_96725 | -
L-erythro-4-hydroxyglutamate:2-oxoglutarate aminotransferase | 2-oxoglutarate + erythro-4-hydroxy-L-glutamic acid => 4-hydroxy-2-oxoglutarate + L-glutamate | mitochondrion | 2.6.1.1 | Hanpo2_15884 or Hanpo2_96725 | -
aspartate transaminase | 2-oxoglutarate + L-aspartate <=> L-glutamate + oxaloacetate | peroxisome | 2.6.1.1 | Hanpo2_15884 or Hanpo2_96725 | -
tyrosine transaminase | 3-(4-hydroxyphenyl)pyruvate + L-glutamate => 2-oxoglutarate + L-tyrosine | peroxisome | 2.6.1.1 | Hanpo2_15884 or Hanpo2_96725 | -
L-erythro-4-hydroxyglutamate:2-oxoglutarate aminotransferase | 2-oxoglutarate + erythro-4-hydroxy-L-glutamic acid => 4-hydroxy-2-oxoglutarate + L-glutamate | peroxisome | 2.6.1.1 | Hanpo2_15884 or Hanpo2_96725 | -

Genes: Hanpo2_15646, Hanpo2_81781, Hanpo2_17449, Hanpo2_98096, Hanpo2_100208, Hanpo2_50451, Hanpo2_82913, Hanpo2_15984, Hanpo2_77840, Hanpo2_17033, Hanpo2_16316, Hanpo2_15884, Hanpo2_96725, Hanpo2_16504, Hanpo2_48315, Hanpo2_102119, Hanpo2_81232, Hanpo2_82973, Hanpo2_17363

Subsystem: Phenylalanine, tyrosine and tryptophan biosynthesis